RNA biosynthesis > RNA polymerase II-dependent transcription > transcription initiation > TATA box-binding protein (TBP) regulation > TBP-associated factor (MOT1)
Utricularia gibba, MapMan bin assignment (PLAZA 5.0)

Identifier: 15.3.3.6.2
Parent bin: RNA biosynthesis > RNA polymerase II-dependent transcription > transcription initiation > TATA box-binding protein (TBP) regulation

Genes assigned to this bin (3):
- unitig_92.g28134
- unitig_92.g28135
- unitig_93.g30711
